Pyridoxal phosphate biosynthesis in Niveibacterium microcysteis HC41

Genome GCF_017161445.1 (Betaproteobacteria); 5 of 8 orthologous groups present.

- PdxB, 4-phosphoerythronate dehydrogenase (COG1052; EC 1.1.1.290): JY500_RS16200 (WP_206253813.1, 317 aa), JY500_RS21710 (WP_172202210.1, 332 aa)
  4-phospho-D-erythronate + NAD(+) = (R)-3-hydroxy-2-oxo-4-phosphooxybutanoate + NADH + H(+)
- dxs, Deoxyxylulose-5-phosphate synthase (COG1154; EC 2.2.1.7): JY500_RS06920 (WP_206255689.1, 625 aa)
  D-glyceraldehyde 3-phosphate + pyruvate + H(+) = 1-deoxy-D-xylulose 5-phosphate + CO2
- pdxA, 4-hydroxy-L-threonine phosphate dehydrogenase PdxA (COG1995; EC 1.1.1.262): JY500_RS17405 (WP_206253971.1, 331 aa)
  4-(phosphooxy)-L-threonine + NAD(+) = 3-amino-2-oxopropyl phosphate + CO2 + NADH
- pdxJ, Pyridoxine 5'-phosphate synthase PdxJ (COG0854; EC 2.6.99.2): JY500_RS14860 (WP_172197908.1, 254 aa)
  3-amino-2-oxopropyl phosphate + 1-deoxy-D-xylulose 5-phosphate = pyridoxine 5'-phosphate + phosphate + 2 H2O + H(+)
- pdxH, Pyridoxine/pyridoxamine 5'-phosphate oxidase (COG0259; EC 1.4.3.5): JY500_RS02150 (WP_206256387.1, 206 aa)
  (1) pyridoxamine 5'-phosphate + O2 + H2O = pyridoxal 5'-phosphate + H2O2 + NH4(+). (2) pyridoxine 5'-phosphate + O2 = pyridoxal 5'-phosphate + H2O2
Not found in this genome: pdxK (COG2240), SNZ1 (COG0214), SNZ2 (COG0311)
